Purine metabolism - Vitreoscilla massiliensis
KEGG pathway vms00230
Organism: Vitreoscilla massiliensis (Prokaryotes > Bacteria > Betaproteobacteria > Vitreoscilla)
Derived from the reference map by orthology, which does not show that the pathway is active here.
Only part of this genome's gene assignments is listed here.
Class: Metabolism > Nucleotide metabolism

De novo purine biosynthesis, PRPP + glutamine => IMP (module M00048, complete in this genome):
Step 1: 5-Phospho-alpha-D-ribose 1-diphosphate + L-Glutamine => 5-Phosphoribosylamine. 5-Phosphoribosylamine + Diphosphate + L-Glutamate <=> L-Glutamine + 5-Phospho-alpha-D-ribose 1-diphosphate + H2O (R01072, EC 2.4.2.14). Catalysed by amidophosphoribosyltransferase: purF (LVJ82_03980).
Step 2: 5-Phosphoribosylamine => 5'-Phosphoribosylglycinamide. ATP + 5-Phosphoribosylamine + Glycine <=> ADP + Orthophosphate + 5'-Phosphoribosylglycinamide (R04144, EC 6.3.4.13). Catalysed by phosphoribosylamine---glycine ligase: purD (LVJ82_08910).
Step 3: 5'-Phosphoribosylglycinamide => 5'-Phosphoribosyl-N-formylglycinamide. 10-Formyltetrahydrofolate + 5'-Phosphoribosylglycinamide <=> Tetrahydrofolate + 5'-Phosphoribosyl-N-formylglycinamide (R04325, EC 2.1.2.2). Catalysed by phosphoribosylglycinamide formyltransferase 1: purN (LVJ82_05790).
Step 4: 5'-Phosphoribosyl-N-formylglycinamide => 2-(Formamido)-N1-(5'-phosphoribosyl)acetamidine. ATP + 5'-Phosphoribosyl-N-formylglycinamide + L-Glutamine + H2O <=> ADP + Orthophosphate + 2-(Formamido)-N1-(5'-phosphoribosyl)acetamidine + L-Glutamate (R04463, EC 6.3.5.3). Catalysed by phosphoribosylformylglycinamidine synthase: purL (LVJ82_14850).
Step 5: 2-(Formamido)-N1-(5'-phosphoribosyl)acetamidine => Aminoimidazole ribotide. ATP + 2-(Formamido)-N1-(5'-phosphoribosyl)acetamidine <=> ADP + Orthophosphate + Aminoimidazole ribotide (R04208, EC 6.3.3.1). Catalysed by phosphoribosylformylglycinamidine cyclo-ligase: purM (LVJ82_02410).
Step 6: Aminoimidazole ribotide => 5-Carboxyamino-1-(5-phospho-D-ribosyl)imidazole. ATP + Aminoimidazole ribotide + HCO3- <=> ADP + Orthophosphate + 5-Carboxyamino-1-(5-phospho-D-ribosyl)imidazole (R07404, EC 6.3.4.18). Catalysed by 5-(carboxyamino)imidazole ribonucleotide synthase: LVJ82_13585.
Step 7: 5-Carboxyamino-1-(5-phospho-D-ribosyl)imidazole <=> 1-(5-Phospho-D-ribosyl)-5-amino-4-imidazolecarboxylate (R07405, EC 5.4.99.18). Catalysed by 5-(carboxyamino)imidazole ribonucleotide mutase: purE (LVJ82_13595).
Step 8: 1-(5-Phospho-D-ribosyl)-5-amino-4-imidazolecarboxylate <=> 1-(5'-Phosphoribosyl)-5-amino-4-(N-succinocarboxamide)-imidazole. ATP + 1-(5-Phospho-D-ribosyl)-5-amino-4-imidazolecarboxylate + L-Aspartate <=> ADP + Orthophosphate + 1-(5'-Phosphoribosyl)-5-amino-4-(N-succinocarboxamide)-imidazole (R04591, EC 6.3.2.6). Catalysed by phosphoribosylaminoimidazole-succinocarboxamide synthase: LVJ82_15375.
Step 9: 1-(5'-Phosphoribosyl)-5-amino-4-(N-succinocarboxamide)-imidazole <=> 1-(5'-Phosphoribosyl)-5-amino-4-imidazolecarboxamide. 1-(5'-Phosphoribosyl)-5-amino-4-(N-succinocarboxamide)-imidazole <=> Fumarate + 1-(5'-Phosphoribosyl)-5-amino-4-imidazolecarboxamide (R04559, EC 4.3.2.2). Catalysed by adenylosuccinate lyase: purB (LVJ82_09440).
Step 10: 1-(5'-Phosphoribosyl)-5-amino-4-imidazolecarboxamide => 1-(5'-Phosphoribosyl)-5-formamido-4-imidazolecarboxamide. 10-Formyltetrahydrofolate + 1-(5'-Phosphoribosyl)-5-amino-4-imidazolecarboxamide <=> Tetrahydrofolate + 1-(5'-Phosphoribosyl)-5-formamido-4-imidazolecarboxamide (R04560, EC 2.1.2.3). Catalysed by phosphoribosylaminoimidazolecarboxamide formyltransferase / IMP cyclohydrolase: purH (LVJ82_05535).
Step 11: 1-(5'-Phosphoribosyl)-5-formamido-4-imidazolecarboxamide <=> IMP. IMP + H2O <=> 1-(5'-Phosphoribosyl)-5-formamido-4-imidazolecarboxamide (R01127, EC 3.5.4.10). Catalysed by phosphoribosylaminoimidazolecarboxamide formyltransferase / IMP cyclohydrolase: purH.

Guanine ribonucleotide biosynthesis, IMP => GDP,GTP (module M00050, complete in this genome):
Step 1: IMP => Xanthosine 5'-phosphate. IMP + NAD+ + H2O <=> Xanthosine 5'-phosphate + NADH + H+ (R01130, EC 1.1.1.205). Catalysed by IMP dehydrogenase: guaB (LVJ82_04760).
Step 2: Xanthosine 5'-phosphate => GMP. ATP + Xanthosine 5'-phosphate + Ammonia <=> AMP + Diphosphate + GMP (R01230, EC 6.3.5.2). Catalysed by GMP synthase (glutamine-hydrolysing): guaA (LVJ82_00435). Alternatively: ATP + Xanthosine 5'-phosphate + L-Glutamine + H2O <=> AMP + Diphosphate + GMP + L-Glutamate (R01231, EC 6.3.5.2). Catalysed by GMP synthase (glutamine-hydrolysing): guaA.
Step 3: GMP <=> GDP. ATP + GMP <=> ADP + GDP (R00332, EC 2.7.4.8). Catalysed by guanylate kinase: gmk (LVJ82_00875).
Step 4: GDP <=> GTP. ATP + GDP <=> ADP + GTP (R00330, EC 2.7.4.6). Catalysed by nucleoside-diphosphate kinase: ndk (LVJ82_12165).

Adenine ribonucleotide biosynthesis, IMP => ADP,ATP (module M00049, complete in this genome):
Step 1: IMP => N6-(1,2-Dicarboxyethyl)-AMP. GTP + IMP + L-Aspartate <=> GDP + Orthophosphate + N6-(1,2-Dicarboxyethyl)-AMP (R01135, EC 6.3.4.4). Catalysed by adenylosuccinate synthase: LVJ82_06360.
Step 2: N6-(1,2-Dicarboxyethyl)-AMP => AMP. N6-(1,2-Dicarboxyethyl)-AMP <=> Fumarate + AMP (R01083, EC 4.3.2.2). Catalysed by adenylosuccinate lyase: purB.
Step 3: AMP <=> ADP. ATP + AMP <=> 2 ADP (R00127, EC 2.7.4.3). Catalysed by adenylate kinase: adk (LVJ82_17455).
Step 4: ADP <=> ATP. ATP + NDP <=> ADP + Nucleoside triphosphate (R00331, EC 2.7.4.6). Catalysed by nucleoside-diphosphate kinase: ndk.

Deoxyribonucleotide biosynthesis, ADP/GDP/CDP/UDP => dATP/dGTP/dCTP/dUTP (module M00053, complete in this genome):
Step 1: ADP => dADP. dADP + Thioredoxin disulfide + H2O <=> Thioredoxin + ADP (R02017, EC 1.17.4.1). Catalysed by ribonucleoside-diphosphate reductase alpha chain: nrdA (LVJ82_15155); ribonucleoside-diphosphate reductase beta chain: nrdB (LVJ82_15150).
Step 2: dADP <=> dATP. ATP + dADP <=> ADP + dATP (R01137, EC 2.7.4.6). Catalysed by nucleoside-diphosphate kinase: ndk.
Step 3: New starting compound: GDP => dGDP. dGDP + Thioredoxin disulfide + H2O <=> GDP + Thioredoxin (R02019, EC 1.17.4.1). Catalysed by ribonucleoside-diphosphate reductase alpha chain: nrdA; ribonucleoside-diphosphate reductase beta chain: nrdB.
Step 4: dGDP <=> dGTP. ATP + dGDP <=> ADP + dGTP (R01857, EC 2.7.4.6). Catalysed by nucleoside-diphosphate kinase: ndk.
Step 5: New starting compound: CDP => dCDP. dCDP + Thioredoxin disulfide + H2O <=> Thioredoxin + CDP (R02024, EC 1.17.4.1). Catalysed by ribonucleoside-diphosphate reductase alpha chain: nrdA; ribonucleoside-diphosphate reductase beta chain: nrdB.
Step 6: dCDP => dCTP. ATP + dCDP <=> ADP + dCTP (R02326, EC 2.7.4.6). Catalysed by nucleoside-diphosphate kinase: ndk.
Step 7: New starting compound: UDP => dUDP. dUDP + Thioredoxin disulfide + H2O <=> Thioredoxin + UDP (R02018, EC 1.17.4.1). Catalysed by ribonucleoside-diphosphate reductase alpha chain: nrdA; ribonucleoside-diphosphate reductase beta chain: nrdB.
Step 8: dUDP => dUTP. ATP + dUDP <=> ADP + dUTP (R02331, EC 2.7.4.6). Catalysed by nucleoside-diphosphate kinase: ndk.

Adenine ribonucleotide degradation, AMP => Urate (module M00958, partly present):
Step 1: AMP => IMP. Reaction R00181.
Step 2: IMP => Inosine. IMP + H2O <=> Inosine + Orthophosphate (R01126, EC 3.1.3.5). Catalysed by 5'-nucleotidase: LVJ82_18060; 5'/3'-nucleotidase: surE (LVJ82_13450).
Step 3: From the substrate of step 1: AMP => Adenosine. AMP + H2O <=> Adenosine + Orthophosphate (R00183, EC 3.1.3.5). Catalysed by 5'-nucleotidase: LVJ82_18060; 5'/3'-nucleotidase: surE.
Step 4: Adenosine => Inosine. Adenosine + H2O <=> Inosine + Ammonia (R01560, EC 3.5.4.4). Catalysed by purine-nucleoside/S-methyl-5'-thioadenosine phosphorylase / adenosine deaminase: pgeF (LVJ82_14380).
Step 5: Inosine <=> Hypoxanthine. Inosine + Orthophosphate <=> Hypoxanthine + alpha-D-Ribose 1-phosphate (R01863, EC 2.4.2.1). Catalysed by purine-nucleoside/S-methyl-5'-thioadenosine phosphorylase / adenosine deaminase: pgeF.
Step 6: Hypoxanthine => Xanthine. Reaction R01768 or R01769.
Step 7: Xanthine => Urate. Reaction R02103 or R02107.

Guanine ribonucleotide degradation, GMP => Urate (module M00959, partly present):
Step 1: GMP => Guanosine. GMP + H2O <=> Guanosine + Orthophosphate (R01227, EC 3.1.3.5). Catalysed by 5'-nucleotidase: LVJ82_18060; 5'/3'-nucleotidase: surE.
Step 2: Guanosine <=> Guanine. Guanosine + Orthophosphate <=> Guanine + alpha-D-Ribose 1-phosphate (R02147, EC 2.4.2.1). Catalysed by purine-nucleoside/S-methyl-5'-thioadenosine phosphorylase / adenosine deaminase: pgeF.
Step 3: Guanine => Xanthine. Reaction R01676.
Step 4: Xanthine => Urate. Reaction R02103 or R02107.

Further reactions:
  Urate => 5-Hydroxyisourate. Urate + NADH + H+ + Oxygen <=> 5-Hydroxyisourate + NAD+ + H2O (R09514, EC 1.14.13.113). Catalysed by FAD-dependent urate hydroxylase: LVJ82_16680.
  D-Ribose 5-phosphate => 5-Phospho-alpha-D-ribose 1-diphosphate. ATP + D-Ribose 5-phosphate <=> AMP + 5-Phospho-alpha-D-ribose 1-diphosphate (R01049, EC 2.7.6.1). Catalysed by ribose-phosphate pyrophosphokinase: LVJ82_11095.
  1-(5'-Phosphoribosyl)-5-amino-4-imidazolecarboxamide <=> 5-Amino-4-imidazolecarboxyamide. 1-(5'-Phosphoribosyl)-5-amino-4-imidazolecarboxamide + Diphosphate <=> 5-Amino-4-imidazolecarboxyamide + 5-Phospho-alpha-D-ribose 1-diphosphate (R04378, EC 2.4.2.7). Catalysed by adenine phosphoribosyltransferase: LVJ82_00870.
  Adenine => Hypoxanthine. Adenine + H2O <=> Hypoxanthine + Ammonia (R01244, EC 3.5.4.2). Catalysed by adenine deaminase: LVJ82_08585.
  Hypoxanthine => IMP. IMP + Diphosphate <=> Hypoxanthine + 5-Phospho-alpha-D-ribose 1-diphosphate (R01132, EC 2.4.2.8). Catalysed by hypoxanthine phosphoribosyltransferase: LVJ82_07970.
  dAMP <=> dADP. ATP + dAMP <=> ADP + dADP (R01547, EC 2.7.4.3). Catalysed by adenylate kinase: adk.
  dAMP <=> Deoxyadenosine. dAMP + H2O <=> Deoxyadenosine + Orthophosphate (R02088, EC 3.1.3.5). Catalysed by 5'-nucleotidase: LVJ82_18060; 5'/3'-nucleotidase: surE.
  AMP <=> Adenine. AMP + Diphosphate <=> Adenine + 5-Phospho-alpha-D-ribose 1-diphosphate (R00190, EC 2.4.2.7). Catalysed by adenine phosphoribosyltransferase: LVJ82_00870.
  Adenosine <=> Adenine. Adenosine + Orthophosphate <=> Adenine + alpha-D-Ribose 1-phosphate (R01561, EC 2.4.2.1). Catalysed by purine-nucleoside/S-methyl-5'-thioadenosine phosphorylase / adenosine deaminase: pgeF.
  Xanthine => Xanthosine 5'-phosphate. Xanthosine 5'-phosphate + Diphosphate <=> Xanthine + 5-Phospho-alpha-D-ribose 1-diphosphate (R02142, EC 2.4.2.22, 2.4.2.8). Catalysed by hypoxanthine phosphoribosyltransferase: LVJ82_07970; xanthine phosphoribosyltransferase: LVJ82_03785.
  Xanthosine 5'-phosphate => Xanthosine. Xanthosine 5'-phosphate + H2O <=> Xanthosine + Orthophosphate (R02719, EC 3.1.3.5). Catalysed by 5'-nucleotidase: LVJ82_18060; 5'/3'-nucleotidase: surE.
  P1,P4-Bis(5'-adenosyl)tetraphosphate => ADP. P1,P4-Bis(5'-adenosyl)tetraphosphate + H2O <=> 2 ADP (R00125, EC 3.6.1.41). Catalysed by bis(5'-nucleosyl)-tetraphosphatase (symmetrical): LVJ82_13935.
  Guanine => GMP. GMP + Diphosphate <=> Guanine + 5-Phospho-alpha-D-ribose 1-diphosphate (R01229, EC 2.4.2.22, 2.4.2.8). Catalysed by hypoxanthine phosphoribosyltransferase: LVJ82_07970; xanthine phosphoribosyltransferase: LVJ82_03785.
  dGTP => dGMP. dGTP + H2O <=> dGMP + Diphosphate (R01855, EC 3.6.1.-). Catalysed by XTP/dITP diphosphohydrolase: rdgB (LVJ82_15020).
  dGMP <=> Deoxyguanosine. dGMP + H2O <=> Deoxyguanosine + Orthophosphate (R01968, EC 3.1.3.5). Catalysed by 5'-nucleotidase: LVJ82_18060; 5'/3'-nucleotidase: surE.
  dGMP <=> dGDP. ATP + dGMP <=> ADP + dGDP (R02090, EC 2.7.4.8). Catalysed by guanylate kinase: gmk.
  N6-Succino-2-amino-2'-deoxyadenylate => dZMP. N6-Succino-2-amino-2'-deoxyadenylate <=> dZMP + Fumarate (R12851, EC 4.3.2.2). Catalysed by adenylosuccinate lyase: purB.
  dZMP => dZDP. dZMP + ATP <=> dZDP + ADP (R12852, EC 2.7.4.8). Catalysed by guanylate kinase: gmk.
  dZDP => dZTP. dZDP + ATP <=> dZTP + ADP (R12853, EC 2.7.4.6). Catalysed by nucleoside-diphosphate kinase: ndk.
  dGTP => Deoxyguanosine. dGTP + H2O <=> Deoxyguanosine + Triphosphate (R01856, EC 3.1.5.1). Catalysed by dGTPase: LVJ82_15870.
  GTP => Guanosine 3'-diphosphate 5'-triphosphate. ATP + GTP <=> AMP + Guanosine 3'-diphosphate 5'-triphosphate (R00429, EC 2.7.6.5). Catalysed by GTP diphosphokinase / guanosine-3',5'-bis(diphosphate) 3'-diphosphatase: LVJ82_00885.
  Guanosine 3'-diphosphate 5'-triphosphate <=> Guanosine 3',5'-bis(diphosphate). Guanosine 3'-diphosphate 5'-triphosphate + H2O <=> Guanosine 3',5'-bis(diphosphate) + Orthophosphate (R03409, EC 3.6.1.11, 3.6.1.40). Catalysed by exopolyphosphatase / guanosine-5'-triphosphate,3'-diphosphate pyrophosphatase: ppx (LVJ82_03935).
  Guanosine 3',5'-bis(diphosphate) <=> GDP. Guanosine 3',5'-bis(diphosphate) + H2O <=> GDP + Diphosphate (R00336, EC 3.1.7.2). Catalysed by GTP diphosphokinase / guanosine-3',5'-bis(diphosphate) 3'-diphosphatase: LVJ82_00885.
  IDP <=> ITP. ATP + IDP <=> ADP + ITP (R00722, EC 2.7.4.6). Catalysed by nucleoside-diphosphate kinase: ndk.
  ITP => IMP. ITP + H2O <=> IMP + Diphosphate (R00720, EC 3.6.1.66). Catalysed by XTP/dITP diphosphohydrolase: rdgB.
  ADP-ribose => D-Ribose 5-phosphate. ADP-ribose + H2O <=> AMP + D-Ribose 5-phosphate (R01054, EC 3.6.1.13, 3.6.1.-). Catalysed by ADP-ribose diphosphatase: LVJ82_17795.
  alpha-D-Ribose 1-phosphate <=> D-Ribose 5-phosphate (R01057, EC 5.4.2.2). Catalysed by phosphomannomutase / phosphoglucomutase: LVJ82_14295.
  XTP => Xanthosine 5'-phosphate. XTP + H2O <=> Xanthosine 5'-phosphate + Diphosphate (R02720, EC 3.6.1.66). Catalysed by XTP/dITP diphosphohydrolase: rdgB.
  dIDP <=> dITP. ATP + dIDP <=> ADP + dITP (R03530, EC 2.7.4.6). Catalysed by nucleoside-diphosphate kinase: ndk.
  dITP => 2'-Deoxyinosine 5'-phosphate. dITP + H2O <=> 2'-Deoxyinosine 5'-phosphate + Diphosphate (R03531, EC 3.6.1.66). Catalysed by XTP/dITP diphosphohydrolase: rdgB.
  3'-AMP => Adenosine. 3'-AMP + H2O <=> Adenosine + Orthophosphate (R01562, EC 3.1.3.6). Catalysed by 5'/3'-nucleotidase: surE.
  Guanosine 3'-phosphate => Guanosine. Guanosine 3'-phosphate + H2O <=> Guanosine + Orthophosphate (R02148, EC 3.1.3.6). Catalysed by 5'/3'-nucleotidase: surE.
  Sulfate => Adenylyl sulfate. ATP + Sulfate <=> Diphosphate + Adenylyl sulfate (R00529, EC 2.7.7.4). Catalysed by sulfate adenylyltransferase subunit 1: LVJ82_10655; sulfate adenylyltransferase subunit 2: cysD (LVJ82_10650).

Modules complete in this genome:
  De novo purine biosynthesis, PRPP + glutamine => IMP (M00048)
  Adenine ribonucleotide biosynthesis, IMP => ADP,ATP (M00049)
  Guanine ribonucleotide biosynthesis, IMP => GDP,GTP (M00050)
  Deoxyribonucleotide biosynthesis, ADP/GDP/CDP/UDP => dATP/dGTP/dCTP/dUTP (M00053)
  PRPP biosynthesis, ribose-5P => PRPP (M00005)
